Peptidoglycan biosynthesis in Alsobacter soli

Class: Cell wall biogenesis. Proteins placed by automatic annotation (unreviewed entries).

Member: D-alanine--D-alanine ligase (EC 6.3.2.4). Genes: ddl (SLNSH_09695, A0A2T1HTX8)
  2 D-alanine + ATP = D-alanyl-D-alanine + ADP + phosphate + H(+) [RHEA:11224]
Member: UDP-N-acetylmuramate dehydrogenase (EC 1.3.1.98). Genes: murB (SLNSH_09690, A0A2T1HTV2)
  UDP-N-acetyl-alpha-D-muramate + NADP(+) = UDP-N-acetyl-3-O-(1-carboxyvinyl)-alpha-D-glucosamine + NADPH + H(+) [RHEA:12248]
Member: glutamate racemase (EC 5.1.1.3). Genes: murI (SLNSH_13875, A0A2T1HRR0)
  L-glutamate = D-glutamate [RHEA:12813]
Member: UDP-N-acetylmuramoyl-L-alanine--D-glutamate ligase (EC 6.3.2.9). Genes: murD (SLNSH_09670, A0A2T1HU78)
  UDP-N-acetyl-alpha-D-muramoyl-L-alanine + D-glutamate + ATP = UDP-N-acetyl-alpha-D-muramoyl-L-alanyl-D-glutamate + ADP + phosphate + H(+) [RHEA:16429]
Member: UDP-N-acetylglucosamine 1-carboxyvinyltransferase (EC 2.5.1.7). Genes: murA (SLNSH_02870, A0A2T1HYR2)
  phosphoenolpyruvate + UDP-N-acetyl-alpha-D-glucosamine = UDP-N-acetyl-3-O-(1-carboxyvinyl)-alpha-D-glucosamine + phosphate [RHEA:18681]
Member: UDP-N-acetylmuramate--L-alanine ligase (EC 6.3.2.8). Genes: murC (SLNSH_09685, A0A2T1HTW5)
  UDP-N-acetyl-alpha-D-muramate + L-alanine + ATP = UDP-N-acetyl-alpha-D-muramoyl-L-alanine + ADP + phosphate + H(+) [RHEA:23372]
Member: UDP-N-acetylmuramoyl-L-alanyl-D-glutamate--2,6-diaminopimelate ligase (EC 6.3.2.13). Genes: murE (SLNSH_09655, A0A2T1HTW3)
  UDP-N-acetyl-alpha-D-muramoyl-L-alanyl-D-glutamate + meso-2,6-diaminopimelate + ATP = UDP-N-acetyl-alpha-D-muramoyl-L-alanyl-gamma-D-glutamyl-meso-2,6-diaminopimelate + ADP + phosphate + H(+) [RHEA:23676]
Member: peptidoglycan glycosyltransferase (EC 2.4.99.28). Genes: pbpC (SLNSH_18405, A0A2T1HPD3), SLNSH_18535 (A0A2T1HPR9), SLNSH_13665 (A0A2T1HSF0), SLNSH_10885 (A0A2T1HTH0), SLNSH_07380 (A0A2T1HVV1), mtgA (SLNSH_05890, A0A2T1HW75), SLNSH_07485 (A0A2T1HWC2)
  [GlcNAc-(1->4)-Mur2Ac(oyl-L-Ala-gamma-D-Glu-L-Lys-D-Ala-D-Ala)](n)-di-trans,octa-cis-undecaprenyl diphosphate + beta-D-GlcNAc-(1->4)-Mur2Ac(oyl-L-Ala-gamma-D-Glu-L-Lys-D-Ala-D-Ala)-di-trans,octa-cis-undecaprenyl diphosphate = [GlcNAc-(1->4)-Mur2Ac(oyl-L-Ala-gamma-D-Glu-L-Lys-D-Ala-D-Ala)](n+1)-di-trans,octa-cis-undecaprenyl diphosphate + di-trans,octa-cis-undecaprenyl diphosphate + H(+) [RHEA:23708]
Member: UDP-N-acetylmuramoyl-tripeptide--D-alanyl-D-alanine ligase (EC 6.3.2.10). Genes: murF (SLNSH_09660, A0A2T1HUG4)
  D-alanyl-D-alanine + UDP-N-acetyl-alpha-D-muramoyl-L-alanyl-gamma-D-glutamyl-meso-2,6-diaminopimelate + ATP = UDP-N-acetyl-alpha-D-muramoyl-L-alanyl-gamma-D-glutamyl-meso-2,6-diaminopimeloyl-D-alanyl-D-alanine + ADP + phosphate + H(+) [RHEA:28374]
Member: phospho-N-acetylmuramoyl-pentapeptide-transferase (EC 2.7.8.13). Genes: mraY (SLNSH_09665, A0A2T1HTZ2)
  UDP-N-acetyl-alpha-D-muramoyl-L-alanyl-gamma-D-glutamyl-meso-2,6-diaminopimeloyl-D-alanyl-D-alanine + di-trans,octa-cis-undecaprenyl phosphate = di-trans,octa-cis-undecaprenyl diphospho-N-acetyl-alpha-D-muramoyl-L-alanyl-D-glutamyl-meso-2,6-diaminopimeloyl-D-alanyl-D-alanine + UMP [RHEA:28386]
Member: undecaprenyldiphospho-muramoylpentapeptide beta-N-acetylglucosaminyltransferase (EC 2.4.1.227). Genes: murG (SLNSH_09680, A0A2T1HTW4)
  di-trans,octa-cis-undecaprenyl diphospho-N-acetyl-alpha-D-muramoyl-L-alanyl-D-glutamyl-meso-2,6-diaminopimeloyl-D-alanyl-D-alanine + UDP-N-acetyl-alpha-D-glucosamine = di-trans,octa-cis-undecaprenyl diphospho-[N-acetyl-alpha-D-glucosaminyl-(1->4)]-N-acetyl-alpha-D-muramoyl-L-alanyl-D-glutamyl-meso-2,6-diaminopimeloyl-D-alanyl-D-alanine + UDP + H(+) [RHEA:31227]
Other members. Genes: SLNSH_22520 (A0A2T1HM83), SLNSH_21335 (A0A2T1HMP1), SLNSH_21455 (A0A2T1HMV1), SLNSH_19510 (A0A2T1HNW3), SLNSH_18530 (A0A2T1HPB8), SLNSH_18250 (A0A2T1HPK5), SLNSH_16960 (A0A2T1HQ70), SLNSH_12385 (A0A2T1HSE8), SLNSH_12455 (A0A2T1HSF9), mviN (SLNSH_13775, A0A2T1HSR7), mviN (SLNSH_12045, A0A2T1HT39), SLNSH_07800 (A0A2T1HUZ9), SLNSH_07065 (A0A2T1HVN6), SLNSH_07125 (A0A2T1HVQ2), SLNSH_04890 (A0A2T1HWT5), SLNSH_03610 (A0A2T1HXI0), SLNSH_01175 (A0A2T1HZU4)
